Trim55
Organism: Rattus norvegicus (translated from human by orthology)
Identifier: Q5PQN5
Protein name: Tripartite motif-containing protein 55

Regulation collected from pathway and interaction resources:
1. A0A0G2JSI8 regulates transcription of Trim55 [HTRIdb; PMID 20610535]
2. A6IUK8 regulates transcription of Trim55 [HTRIdb; PMID 21245298]
3. Binding partners, no direction known: Ccar1 [DOMINO, SPIKE; PMID 18157088]; Eef1g [DOMINO, Lit-BM-17, SPIKE; PMID 18157088]; Gfm1 [DOMINO, Lit-BM-17, SPIKE; PMID 18157088]; Trim55 [HINT, Lit-BM-17; PMID 36737649, 22493164]; Trim63 [HINT, HPRD, Lit-BM-17; PMID 11243782, 18157088, 23414517]; Ube2d3 [HINT, Lit-BM-17; PMID 31628103, 36737649, 19549727, 22626734]